One subsystem of EMBL GEMs Anaerophaga thermohalophila DSM 12881, a genome-scale metabolic model of Anaerophaga thermohalophila DSM 12881: 76 reactions and 22 genes.
The model file names no subsystems; reactions are grouped by the subsystem or pathway that their identifiers have in BiGG, VMH, KEGG or MetaCyc, so a group may be only a fragment of its pathway.

- 1,2-Diacyl-sn-glycerol (dihexadecanoyl, n-C16:0) [periplasm] → 1,2-Diacyl-sn-glycerol (dihexadecanoyl, n-C16:0) [cytosol]. 1,2 diacylglycerol transport via flipping (periplasm to cytoplasm, n-C16:0), no gene assigned.
- 1,2-Diacyl-sn-glycerol (dioctadec-11-enoyl, n-C18:1) [periplasm] → 1,2-Diacyl-sn-glycerol (dioctadec-11-enoyl, n-C18:1) [cytosol]. 1,2 diacylglycerol transport via flipping (periplasm to cytoplasm, n-C18:1), no gene assigned.
- 2-Acyl-sn-glycero-3-phosphoethanolamine (n-C12:0) [periplasm] → 2-Acyl-sn-glycero-3-phosphoethanolamine (n-C12:0) [cytosol]. 2-Acyl-sn-glycero-3-phosphoethanolamine (n-C12:0) transporter via facilitated diffusion (periplasm), no gene assigned.
- 2-Acyl-sn-glycero-3-phosphoethanolamine (n-C14:0) [periplasm] → 2-Acyl-sn-glycero-3-phosphoethanolamine (n-C14:0) [cytosol]. 2-Acyl-sn-glycero-3-phosphoethanolamine (n-C14:0) transporter via facilitated diffusion (periplasm), no gene assigned.
- 2-Acyl-sn-glycero-3-phosphoethanolamine (n-C14:1) [periplasm] → 2-Acyl-sn-glycero-3-phosphoethanolamine (n-C14:1) [cytosol]. 2-Acyl-sn-glycero-3-phosphoethanolamine (n-C14:1) transporter via facilitated diffusion (periplasm), no gene assigned.
- 2-Acyl-sn-glycero-3-phosphoethanolamine (n-C16:0) [periplasm] → 2-Acyl-sn-glycero-3-phosphoethanolamine (n-C16:0) [cytosol]. 2-Acyl-sn-glycero-3-phosphoethanolamine (n-C16:0) transporter via facilitated diffusion (periplasm), no gene assigned.
- 2-Acyl-sn-glycero-3-phosphoethanolamine (n-C16:1) [periplasm] → 2-Acyl-sn-glycero-3-phosphoethanolamine (n-C16:1) [cytosol]. 2-Acyl-sn-glycero-3-phosphoethanolamine (n-C16:1) transporter via facilitated diffusion (periplasm), no gene assigned.
- 2-Acyl-sn-glycero-3-phosphoethanolamine (n-C18:0) [periplasm] → 2-Acyl-sn-glycero-3-phosphoethanolamine (n-C18:0) [cytosol]. 2-Acyl-sn-glycero-3-phosphoethanolamine (n-C18:0) transporter via facilitated diffusion (periplasm), no gene assigned.
- 2-Acyl-sn-glycero-3-phosphoethanolamine (n-C18:1) [periplasm] → 2-Acyl-sn-glycero-3-phosphoethanolamine (n-C18:1) [cytosol]. 2-Acyl-sn-glycero-3-phosphoethanolamine (n-C18:1) transporter via facilitated diffusion (periplasm), no gene assigned.
- 2-Acyl-sn-glycero-3-phosphoglycerol (n-C12:0) [periplasm] → 2-Acyl-sn-glycero-3-phosphoglycerol (n-C12:0) [cytosol]. 2-Acyl-sn-glycero-3-phosphoglycerol (n-C12:0) transporter via facilitated diffusion (periplasm), no gene assigned.
- 2-Acyl-sn-glycero-3-phosphoglycerol (n-C14:0) [periplasm] → 2-Acyl-sn-glycero-3-phosphoglycerol (n-C14:0) [cytosol]. 2-Acyl-sn-glycero-3-phosphoglycerol (n-C14:0) transporter via facilitated diffusion (periplasm), no gene assigned.
- 2-Acyl-sn-glycero-3-phosphoglycerol (n-C14:1) [periplasm] → 2-Acyl-sn-glycero-3-phosphoglycerol (n-C14:1) [cytosol]. 2-Acyl-sn-glycero-3-phosphoglycerol (n-C14:1) transporter via facilitated diffusion (periplasm), no gene assigned.
- 2-Acyl-sn-glycero-3-phosphoglycerol (n-C16:0) [periplasm] → 2-Acyl-sn-glycero-3-phosphoglycerol (n-C16:0) [cytosol]. 2-Acyl-sn-glycero-3-phosphoglycerol (n-C16:0) transporter via facilitated diffusion (periplasm), no gene assigned.
- 2-Acyl-sn-glycero-3-phosphoglycerol (n-C16:1) [periplasm] → 2-Acyl-sn-glycero-3-phosphoglycerol (n-C16:1) [cytosol]. 2-Acyl-sn-glycero-3-phosphoglycerol (n-C16:1) transporter via facilitated diffusion (periplasm), no gene assigned.
- 2-Acyl-sn-glycero-3-phosphoglycerol (n-C18:0) [periplasm] → 2-Acyl-sn-glycero-3-phosphoglycerol (n-C18:0) [cytosol]. 2-Acyl-sn-glycero-3-phosphoglycerol (n-C18:0) transporter via facilitated diffusion (periplasm), no gene assigned.
- 2-Acyl-sn-glycero-3-phosphoglycerol (n-C18:1) [periplasm] → 2-Acyl-sn-glycero-3-phosphoglycerol (n-C18:1) [cytosol]. 2-Acyl-sn-glycero-3-phosphoglycerol (n-C18:1) transporter via facilitated diffusion (periplasm), no gene assigned.
- Adenine [periplasm] + H+ [periplasm] ⇌ Adenine [cytosol] + H+ [cytosol]. Adenine transport via proton symport (reversible) (periplasm), encoded by WP_044115527.1.
- Butyrate (n-C4:0) [periplasm] + H+ [periplasm] ⇌ Butyrate (n-C4:0) [cytosol] + H+ [cytosol]. Butyrate transport via proton symport, reversible (periplasm), no gene assigned.
- CO2 [periplasm] ⇌ CO2 [cytosol]. CO2 transporter via diffusion (periplasm), spontaneous (no gene).
- D-Alanine [periplasm] + H+ [periplasm] → D-Alanine [cytosol] + H+ [cytosol]. D-alanine transport in via proton symport (periplasm), no gene assigned.
- Ethanol [periplasm] ⇌ Ethanol [cytosol]. Ethanol reversible transport via diffusion (periplasm), spontaneous (no gene).
- ATP [cytosol] + CoA [cytosol] + H+ [periplasm] + Isobutyrate [periplasm] → AMP [cytosol] + H+ [cytosol] + Diphosphate [cytosol] + Isobutyryl-CoA [cytosol]. Fatty-acid--CoA ligase (isobutanoate transport via vectoral Co-A coupling), encoded by WP_010422342.1.
- ATP [cytosol] + CoA [cytosol] + Butyrate (n-C4:0) [periplasm] + H+ [periplasm] → AMP [cytosol] + Butanoyl-CoA [cytosol] + H+ [cytosol] + Diphosphate [cytosol]. Fatty-acid--CoA ligase (butanoate transport via vectoral Co-A coupling), encoded by WP_010422342.1.
- ATP [cytosol] + CoA [cytosol] + H+ [periplasm] + 3-Methylbutanoic acid [periplasm] → AMP [cytosol] + H+ [cytosol] + Diphosphate [cytosol] + Isovaleryl-CoA [cytosol]. Fatty-acid--CoA ligase (isovalerate transport via vectoral Co-A coupling), encoded by WP_010422342.1.
- GTP [cytosol] + H2O [cytosol] + Fe2+ [periplasm] → Fe2+ [cytosol] + GDP [cytosol] + H+ [cytosol] + Phosphate [cytosol]. Iron (II) transport via ABC system (GTP) (periplasm), encoded by WP_010419415.1.
- GTP [cytosol] + H2O [cytosol] + Fe3+ [periplasm] → Fe3+ [cytosol] + GDP [cytosol] + H+ [cytosol] + Phosphate [cytosol]. Iron (III) transport via ABC system (GTP) (periplasm), encoded by WP_010419415.1.
- ATP [cytosol] + Enterochelin [cytosol] + H2O [cytosol] → ADP [cytosol] + H+ [cytosol] + Phosphate [cytosol] + Enterochelin [periplasm]. Enterochelin transport2 via ABC system periplasm, no gene assigned.
- L-Fucose [periplasm] + H+ [periplasm] ⇌ L-Fucose [cytosol] + H+ [cytosol]. L-fucose transport via proton symport (periplasm), encoded by WP_010420350.1.
- D-Glucuronate [periplasm] + H+ [periplasm] ⇌ D-Glucuronate [cytosol] + H+ [cytosol]. D-glucuronate transport via proton symport, reversible (periplasm), no gene assigned.
- L-Glutamate [periplasm] + H+ [periplasm] ⇌ L-Glutamate [cytosol] + H+ [cytosol]. L-glutamate transport via proton symport, reversible (periplasm), no gene assigned.
- Glycerol [cytosol] ⇌ Glycerol [periplasm]. Glycerol transport via channel (periplasm), spontaneous (no gene).
- Guanine [periplasm] + H+ [periplasm] → Guanine [cytosol] + H+ [cytosol]. Guanine transport in via proton symport (periplasm), encoded by WP_044115527.1.
- H2O [periplasm] ⇌ H2O [cytosol]. H2O transport via diffusion (periplasm), spontaneous (no gene).
- H2 [periplasm] ⇌ H2 [cytosol]. Hydrogen transport diffusion (periplasm), spontaneous (no gene).
- H+ [periplasm] + Hexanoate (n-C6:0) [periplasm] ⇌ H+ [cytosol] + Hexanoate (n-C6:0) [cytosol]. Hexanoate transport via proton symport, reversible (periplasm), no gene assigned.
- H+ [periplasm] + Hypoxanthine [periplasm] → H+ [cytosol] + Hypoxanthine [cytosol]. Hypoxanthine transport in via proton symport (periplasm), encoded by WP_044115527.1.
- Myo-Inositol [periplasm] + Sodium [periplasm] → Myo-Inositol [cytosol] + Sodium [cytosol]. Na+/myo-inositol symporter (periplasm), encoded by WP_010420613.1 or WP_010421110.1.
- ATP [cytosol] + H2O [cytosol] + KDO(2)-lipid IV(A) [cytosol] → ADP [cytosol] + H+ [cytosol] + Phosphate [cytosol] + KDO(2)-lipid IV(A) [periplasm]. KDO(2)-lipid IV A transport via ABC system (periplasm), encoded by WP_010421292.1 or WP_010422422.1.
- L-alanine-D-glutamate [periplasm] + H+ [periplasm] → L-alanine-D-glutamate [cytosol] + H+ [cytosol]. L-alanyl-D-glutamate transport in via proton symport (periplasm), encoded by WP_010417653.1.
- L-alanine-L-glutamate [periplasm] + H+ [periplasm] → L-alanine-L-glutamate [cytosol] + H+ [cytosol]. L-alanyl-L-glutamate transport in via proton symport (periplasm), encoded by WP_010417653.1.
- Methanol [periplasm] ⇌ Methanol [cytosol]. Methanol reversible transport via diffusion (periplasm), spontaneous (no gene).
- ATP [cytosol] + H2O [cytosol] + Methanesulfonate [periplasm] → ADP [cytosol] + H+ [cytosol] + Methanesulfonate [cytosol] + Phosphate [cytosol]. Methanesulfonate transport via ABC system (periplasm), no gene assigned.
- Formate [cytosol] + Oxalate [periplasm] ⇌ Oxalate [cytosol] + Formate [periplasm]. Oxalate:Formate antiporter (periplasm), no gene assigned.
- ATP [cytosol] + H2O [cytosol] + 1,2-dihexadecanoyl-sn-glycerol 3-phosphate [cytosol] → ADP [cytosol] + H+ [cytosol] + Phosphate [cytosol] + 1,2-dihexadecanoyl-sn-glycerol 3-phosphate [periplasm]. Phosphatidate transport via ABC system (n-C16:0, periplasm), encoded by WP_010421292.1 or WP_010422422.1.
- ATP [cytosol] + H2O [cytosol] + 1,2-dioctadec-11-enoyl-sn-glycerol 3-phosphate [cytosol] → ADP [cytosol] + H+ [cytosol] + Phosphate [cytosol] + 1,2-dioctadec-11-enoyl-sn-glycerol 3-phosphate [periplasm]. Phosphatidate transport via ABC system (n-C18:1, periplasm), encoded by WP_010421292.1 or WP_010422422.1.
- ATP [cytosol] + H2O [cytosol] + Phosphatidylethanolamine (didodecanoyl, n-C12:0) [cytosol] → ADP [cytosol] + H+ [cytosol] + Phosphate [cytosol] + Phosphatidylethanolamine (didodecanoyl, n-C12:0) [periplasm]. Phosphatidylethanolamine transport via ABC system (n-C12:0, periplasm), encoded by WP_010421292.1 or WP_010421295.1 or WP_010422422.1.
- ATP [cytosol] + H2O [cytosol] + Phosphatidylethanolamine (ditetradecanoyl, n-C14:0) [cytosol] → ADP [cytosol] + H+ [cytosol] + Phosphate [cytosol] + Phosphatidylethanolamine (ditetradecanoyl, n-C14:0) [periplasm]. Phosphatidylethanolamine transport via ABC system (n-C14:0, periplasm), encoded by WP_010421292.1 or WP_010422422.1.
- ATP [cytosol] + H2O [cytosol] + Phosphatidylethanolamine (ditetradec-7-enoyl, n-C14:1) [cytosol] → ADP [cytosol] + H+ [cytosol] + Phosphate [cytosol] + Phosphatidylethanolamine (ditetradec-7-enoyl, n-C14:1) [periplasm]. Phosphatidylethanolamine transport via ABC system (n-C14:1, periplasm), encoded by WP_010421292.1 or WP_010422422.1.
- ATP [cytosol] + H2O [cytosol] + Phosphatidylethanolamine (dihexadecanoyl, n-C16:0) [cytosol] → ADP [cytosol] + H+ [cytosol] + Phosphate [cytosol] + Phosphatidylethanolamine (dihexadecanoyl, n-C16:0) [periplasm]. Phosphatidylethanolamine transport via ABC system (n-C16:0, periplasm), encoded by WP_010421292.1 or WP_010421295.1 or WP_010422422.1.
- ATP [cytosol] + H2O [cytosol] + Phosphatidylethanolamine (dihexadec-9enoyl, n-C16:1) [cytosol] → ADP [cytosol] + H+ [cytosol] + Phosphate [cytosol] + Phosphatidylethanolamine (dihexadec-9enoyl, n-C16:1) [periplasm]. Phosphatidylethanolamine transport via ABC system (n-C16:1, periplasm), encoded by WP_010421292.1 or WP_010421295.1 or WP_010422422.1.
- ATP [cytosol] + H2O [cytosol] + Phosphatidylethanolamine (dioctadecanoyl, n-C18:0) [cytosol] → ADP [cytosol] + H+ [cytosol] + Phosphate [cytosol] + Phosphatidylethanolamine (dioctadecanoyl, n-C18:0) [periplasm]. Phosphatidylethanolamine transport via ABC system (n-C18:0, periplasm), encoded by WP_010421292.1 or WP_010421295.1 or WP_010422422.1.
- ATP [cytosol] + H2O [cytosol] + Phosphatidylethanolamine (dioctadec-11-enoyl, n-C18:1) [cytosol] → ADP [cytosol] + H+ [cytosol] + Phosphate [cytosol] + Phosphatidylethanolamine (dioctadec-11-enoyl, n-C18:1) [periplasm]. Phosphatidylethanolamine transport via ABC system (n-C18:1, periplasm), encoded by WP_010421292.1 or WP_010421295.1 or WP_010422422.1.
- ATP [cytosol] + H2O [cytosol] + Phosphatidylglycerol (didodecanoyl, n-C12:0) [cytosol] → ADP [cytosol] + H+ [cytosol] + Phosphate [cytosol] + Phosphatidylglycerol (didodecanoyl, n-C12:0) [periplasm]. Phosphatidylglycerol transport via ABC system (n-C12:0, periplasm), encoded by WP_010421292.1 or WP_010422422.1.
- ATP [cytosol] + H2O [cytosol] + Phosphatidylglycerol (ditetradecanoyl, n-C14:0) [cytosol] → ADP [cytosol] + H+ [cytosol] + Phosphate [cytosol] + Phosphatidylglycerol (ditetradecanoyl, n-C14:0) [periplasm]. Phosphatidylglycerol transport via ABC system (n-C14:0, periplasm), encoded by WP_010421292.1 or WP_010422422.1.
- ATP [cytosol] + H2O [cytosol] + Phosphatidylglycerol (ditetradec-7-enoyl, n-C14:1) [cytosol] → ADP [cytosol] + H+ [cytosol] + Phosphate [cytosol] + Phosphatidylglycerol (ditetradec-7-enoyl, n-C14:1) [periplasm]. Phosphatidylglycerol transport via ABC system (n-C14:1, periplasm), encoded by WP_010421292.1 or WP_010422422.1.
- ATP [cytosol] + H2O [cytosol] + Phosphatidylglycerol (dihexadecanoyl, n-C16:0) [cytosol] → ADP [cytosol] + H+ [cytosol] + Phosphate [cytosol] + Phosphatidylglycerol (dihexadecanoyl, n-C16:0) [periplasm]. Phosphatidylglycerol transport via ABC system (n-C16:0, periplasm), encoded by WP_010421292.1 or WP_010422422.1.
- ATP [cytosol] + H2O [cytosol] + Phosphatidylglycerol (dihexadec-9-enoyl, n-C16:1) [cytosol] → ADP [cytosol] + H+ [cytosol] + Phosphate [cytosol] + Phosphatidylglycerol (dihexadec-9-enoyl, n-C16:1) [periplasm]. Phosphatidylglycerol transport via ABC system (n-C16:1, periplasm), encoded by WP_010421292.1 or WP_010422422.1.
- ATP [cytosol] + H2O [cytosol] + Phosphatidylglycerol (dioctadecanoyl, n-C18:0) [cytosol] → ADP [cytosol] + H+ [cytosol] + Phosphate [cytosol] + Phosphatidylglycerol (dioctadecanoyl, n-C18:0) [periplasm]. Phosphatidylglycerol transport via ABC system (n-C18:0, periplasm), encoded by WP_010421292.1 or WP_010422422.1.
- ATP [cytosol] + H2O [cytosol] + Phosphatidylglycerol (dioctadec-11-enoyl, n-C18:1) [cytosol] → ADP [cytosol] + H+ [cytosol] + Phosphate [cytosol] + Phosphatidylglycerol (dioctadec-11-enoyl, n-C18:1) [periplasm]. Phosphatidylglycerol transport via ABC system (n-C18:1, periplasm), encoded by WP_010421292.1 or WP_010422422.1.
- ATP [cytosol] + H2O [cytosol] + Phosphatidylglycerophosphate (didodecanoyl, n-C12:0) [cytosol] → ADP [cytosol] + H+ [cytosol] + Phosphate [cytosol] + Phosphatidylglycerophosphate (didodecanoyl, n-C12:0) [periplasm]. Phosphatidylglycerophosphate transport via ABC system (n-C12:0, periplasm), encoded by WP_010421292.1 or WP_010421295.1 or WP_010422422.1.
- ATP [cytosol] + H2O [cytosol] + Phosphatidylglycerophosphate (ditetradecanoyl, n-C14:0) [cytosol] → ADP [cytosol] + H+ [cytosol] + Phosphate [cytosol] + Phosphatidylglycerophosphate (ditetradecanoyl, n-C14:0) [periplasm]. Phosphatidylglycerophosphate transport via ABC system (n-C14:0, periplasm), encoded by WP_010421292.1 or WP_010422422.1.
- ATP [cytosol] + H2O [cytosol] + Phosphatidylglycerophosphate (ditetradec-7-enoyl, n-C14:1) [cytosol] → ADP [cytosol] + H+ [cytosol] + Phosphate [cytosol] + Phosphatidylglycerophosphate (ditetradec-7-enoyl, n-C14:1) [periplasm]. Phosphatidylglycerophosphate transport via ABC system (n-C14:1, periplasm), encoded by WP_010421292.1 or WP_010422422.1.
- ATP [cytosol] + H2O [cytosol] + Phosphatidylglycerophosphate (dihexadecanoyl, n-C16:0) [cytosol] → ADP [cytosol] + H+ [cytosol] + Phosphate [cytosol] + Phosphatidylglycerophosphate (dihexadecanoyl, n-C16:0) [periplasm]. Phosphatidylglycerophosphate transport via ABC system (n-C16:0, periplasm), encoded by WP_010421292.1 or WP_010421295.1 or WP_010422422.1.
- ATP [cytosol] + H2O [cytosol] + Phosphatidylglycerophosphate (dihexadec-9-enoyl, n-C16:1) [cytosol] → ADP [cytosol] + H+ [cytosol] + Phosphate [cytosol] + Phosphatidylglycerophosphate (dihexadec-9-enoyl, n-C16:1) [periplasm]. Phosphatidylglycerophosphate transport via ABC system (n-C16:1, periplasm), encoded by WP_010421292.1 or WP_010421295.1 or WP_010422422.1.
- ATP [cytosol] + H2O [cytosol] + Phosphatidylglycerophosphate (dioctadecanoyl, n-C18:0) [cytosol] → ADP [cytosol] + H+ [cytosol] + Phosphate [cytosol] + Phosphatidylglycerophosphate (dioctadecanoyl, n-C18:0) [periplasm]. Phosphatidylglycerophosphate transport via ABC system (n-C18:0, periplasm), encoded by WP_010421292.1 or WP_010421295.1 or WP_010422422.1.
- ATP [cytosol] + H2O [cytosol] + Phosphatidylglycerophosphate (dioctadec-11-enoyl, n-C18:1) [cytosol] → ADP [cytosol] + H+ [cytosol] + Phosphate [cytosol] + Phosphatidylglycerophosphate (dioctadec-11-enoyl, n-C18:1) [periplasm]. Phosphatidylglycerophosphate transport via ABC system (n-C18:1, periplasm), encoded by WP_010421292.1 or WP_010421295.1 or WP_010422422.1.
- ATP [cytosol] + H2O [cytosol] + Protoheme [cytosol] → ADP [cytosol] + H+ [cytosol] + Phosphate [cytosol] + Protoheme [periplasm]. Protoheme transport via ABC system (periplasm) (EC 3.6.3.41), encoded by WP_010417620.1 and WP_010421038.1 and WP_010421993.1.
- Sodium [periplasm] + Propionate (n-C3:0) [periplasm] → Sodium [cytosol] + Propionate (n-C3:0) [cytosol]. Na+/Propionate symporter (periplasm), encoded by WP_010417233.1.
- ATP [cytosol] + H2O [cytosol] + L-Prolinylglycine [periplasm] → ADP [cytosol] + H+ [cytosol] + Phosphate [cytosol] + L-Prolinylglycine [cytosol]. L-Prolinylglycine (Pro-Gly) transport via ABC system (periplasm), no gene assigned.
- Sodium [periplasm] + L-Proline [periplasm] → Sodium [cytosol] + L-Proline [cytosol]. Na+/Proline-L symporter (periplasm), encoded by WP_010417233.1.
- H+ [periplasm] + D-Xylose [periplasm] → H+ [cytosol] + D-Xylose [cytosol]. D-xylose transport in via proton symport (periplasm), encoded by WP_010416710.1 or WP_010425065.1.
- H+ [periplasm] + L-Xylulose [periplasm] → H+ [cytosol] + L-Xylulose [cytosol]. L-xylulose transport in via proton symport (periplasm), encoded by WP_010416291.1 and WP_010416294.1 and WP_010416296.1.
- H+ [periplasm] + D Arabinose [periplasm] → H+ [cytosol] + D Arabinose [cytosol]. D-arabinose transport via proton symport (periplasm), no gene assigned.
- H+ [periplasm] + D Arabinose [cytosol] → H+ [cytosol] + D Arabinose [periplasm]. D-arabinose transport via proton antiport (periplasm), encoded by WP_010420374.1.
- H+ [cytosol] + Indole [cytosol] → H+ [periplasm] + Indole [periplasm]. Indole transport via proton symport, irreversible (periplasm), encoded by WP_010420456.1 or WP_052306298.1.
- H+ [periplasm] + Indole [periplasm] ⇌ H+ [cytosol] + Indole [cytosol]. Indole transport via proton symport, reversible (periplasm), no gene assigned.

Subsystem: Transport, Inner Membrane